Pyridoxal 5'-phosphate biosynthesis in Desulfofarcimen acetoxidans DSM 771

Class: Cofactor biosynthesis. Proteins placed by automatic annotation (unreviewed entries).

Member: pyridoxal 5'-phosphate synthase (glutamine hydrolyzing) (EC 4.3.3.6). Genes: pdxS (Dtox_4348, C8W043)
  aldehydo-D-ribose 5-phosphate + D-glyceraldehyde 3-phosphate + L-glutamine = pyridoxal 5'-phosphate + L-glutamate + phosphate + 3 H2O + H(+) [RHEA:31507]
Member: pyridoxal 5'-phosphate synthase (glutamine hydrolyzing) (EC 4.3.3.6); glutaminase (EC 3.5.1.2). Genes: pdxT (Dtox_4347, C8W042)
  aldehydo-D-ribose 5-phosphate + D-glyceraldehyde 3-phosphate + L-glutamine = pyridoxal 5'-phosphate + L-glutamate + phosphate + 3 H2O + H(+) [RHEA:31507]
  L-glutamine + H2O = L-glutamate + NH4(+) [RHEA:15889]
